Organism: Lactobacillus iners DSM 13335. Proteins placed by automatic annotation (unreviewed entries).

Member: UTP--glucose-1-phosphate uridylyltransferase (EC 2.7.7.9). Genes: galU (HMPREF0520_0014, C8PA94)
  alpha-D-glucose 1-phosphate + UTP + H(+) = UDP-alpha-D-glucose + diphosphate [RHEA:19889]

Pathway: nucleotide-sugar metabolism (carbohydrate metabolism) in Lactobacillus iners DSM 13335.
